Ubiquinone and other terpenoid-quinone biosynthesis - Podospora pseudocomata
KEGG pathway ppsd00130
Organism: Podospora pseudocomata (Eukaryotes > Fungi > Ascomycetes > Sordariomycetes)
Genes are placed on KEGG's reference pathway by orthology. The organism may not use every step.
Class: Metabolism > Metabolism of cofactors and vitamins

Ubiquinone (UQ), also called coenzyme Q, and plastoquinone (PQ) are electron carriers in oxidative phosphorylation and photosynthesis, respectively. The quinoid nucleus of ubiquinone is derived from the shikimate pathway; 4-hydroxybenzoate is directly formed from chorismate in bacteria, while it can be formed from either chorismate or tyrosine in yeast. The following biosynthesis of terpenoid moiety involves reactions of prenylation, decarboxylation, and three hydroxylations alternating with three methylations. The order of these reactions are somewhat different between bacteria and yeast. Phylloquinone (vitamin K1), menaquinone (vitamin K2), and tocopherol (vitamin E) are fat-soluble vitamins. Phylloquinone is a compound present in all photosynthetic plants serving as a cofactor for photosystem I-mediated electron transport. Menaquinone is an obligatory component of the electron-transfer pathway in bacteria.

## Ubiquinone biosynthesis, eukaryotes, 4-hydroxybenzoate + polyprenyl-PP => ubiquinone (module M00128, complete in this genome)
1) 4-Hydroxybenzoate + all-trans-Polyprenyl diphosphate => 4-Hydroxy-3-polyprenylbenzoate. all-trans-Polyprenyl diphosphate + 4-Hydroxybenzoate <=> 4-Hydroxy-3-polyprenylbenzoate + Diphosphate (R05000, EC 2.5.1.39). Catalysed by 4-hydroxybenzoate polyprenyltransferase: COQ2 (87908737).
2) 4-Hydroxy-3-polyprenylbenzoate => 3,4-Dihydroxy-5-polyprenylbenzoate. 4-Hydroxy-3-polyprenylbenzoate + 2 Reduced [2Fe-2S] ferredoxin + Oxygen + 2 H+ <=> 3,4-Dihydroxy-5-polyprenylbenzoate + 2 Oxidized [2Fe-2S] ferredoxin + H2O (R08770, EC 1.14.15.45). Catalysed by 4-hydroxy-3-polyprenylbenzoate 5-hydroxylase / 2-methoxy-6-polyprenylphenol 4-hydroxylase: COQ6 (87905189).
3) 3,4-Dihydroxy-5-polyprenylbenzoate => 3-Methoxy-4-hydroxy-5-polyprenylbenzoate. 3,4-Dihydroxy-5-polyprenylbenzoate + S-Adenosyl-L-methionine <=> 3-Methoxy-4-hydroxy-5-polyprenylbenzoate + S-Adenosyl-L-homocysteine (R08771, EC 2.1.1.114). Catalysed by polyprenyldihydroxybenzoate methyltransferase / 3-demethylubiquinol 3-O-methyltransferase: COQ3 (87910050).
4) 3-Methoxy-4-hydroxy-5-polyprenylbenzoate => 2-Polyprenyl-6-methoxyphenol. 3-Methoxy-4-hydroxy-5-polyprenylbenzoate <=> 2-Polyprenyl-6-methoxyphenol + CO2 (R08772, EC 4.1.1.130). Catalysed by 4-hydroxy-3-methoxy-5-polyprenylbenzoate decarboxylase: COQ4 (87906105).
5) 2-Polyprenyl-6-methoxyphenol => 2-Methoxy-6-all-trans-polyprenyl-1,4-benzoquinol. 2-Polyprenyl-6-methoxyphenol + 2 Reduced [2Fe-2S] ferredoxin + Oxygen + 2 H+ <=> 2-Methoxy-6-all-trans-polyprenyl-1,4-benzoquinol + 2 Oxidized [2Fe-2S] ferredoxin + H2O (R13426, EC 1.14.15.46). Catalysed by 4-hydroxy-3-polyprenylbenzoate 5-hydroxylase / 2-methoxy-6-polyprenylphenol 4-hydroxylase: COQ6.
6) 2-Methoxy-6-all-trans-polyprenyl-1,4-benzoquinol => 5-Methoxy-2-methyl-3-(all-trans-polyprenyl)benzene-1,4-diol. S-Adenosyl-L-methionine + 2-Methoxy-6-all-trans-polyprenyl-1,4-benzoquinol <=> S-Adenosyl-L-homocysteine + 5-Methoxy-2-methyl-3-(all-trans-polyprenyl)benzene-1,4-diol (R09737, EC 2.1.1.201). Catalysed by 2-methoxy-6-polyprenyl-1,4-benzoquinol methylase: COQ5 (87909985).
7) 5-Methoxy-2-methyl-3-(all-trans-polyprenyl)benzene-1,4-diol <=> 2-Polyprenyl-3-methyl-6-methoxy-1,4-benzoquinone. Reaction R13456. No gene is listed for this step.
8) 2-Polyprenyl-3-methyl-6-methoxy-1,4-benzoquinone => 2-Polyprenyl-3-methyl-5-hydroxy-6-methoxy-1,4-benzoquinone. 2-Polyprenyl-3-methyl-6-methoxy-1,4-benzoquinone + NADH + Oxygen <=> 2-Polyprenyl-3-methyl-5-hydroxy-6-methoxy-1,4-benzoquinone + NAD+ + H2O (R13408, EC 1.14.13.253). Catalysed by 3-demethoxyubiquinone 3-hydroxylase (NADH): COQ7 (87909636).
9) 2-Polyprenyl-3-methyl-5-hydroxy-6-methoxy-1,4-benzoquinone <=> Ubiquinone. 2-Polyprenyl-3-methyl-5-hydroxy-6-methoxy-1,4-benzoquinone + S-Adenosyl-L-methionine <=> Ubiquinone + S-Adenosyl-L-homocysteine (R08781, EC 2.1.1.64). Catalysed by polyprenyldihydroxybenzoate methyltransferase / 3-demethylubiquinol 3-O-methyltransferase: COQ3.

## Further reactions
  5-Methoxy-2-methyl-3-(all-trans-polyprenyl)benzene-1,4-diol => 3-Demethylubiquinol. 5-Methoxy-2-methyl-3-(all-trans-polyprenyl)benzene-1,4-diol + Reduced acceptor + Oxygen <=> 3-Demethylubiquinol + Acceptor + H2O (R12067, EC 1.14.99.60). Catalysed by 3-demethoxyubiquinol 3-hydroxylase: COQ7.
  Phylloquinone => Phylloquinol. Phylloquinone + NADH + H+ <=> Phylloquinol + NAD+ (R03816, EC 1.6.5.2). Catalysed by NAD(P)H dehydrogenase (quinone): PST2 (87904942).
  Links 2-Polyprenyl-3-methyl-6-methoxy-1,4-benzoquinone and 2-Polyprenyl-3-methyl-5-hydroxy-6-methoxy-1,4-benzoquinone. 2-Polyprenyl-3-methyl-6-methoxy-1,4-benzoquinone + Reduced acceptor + Oxygen <=> 2-Polyprenyl-3-methyl-5-hydroxy-6-methoxy-1,4-benzoquinone + Acceptor + H2O (R08775, EC 1.14.13.-). Catalysed by 3-demethoxyubiquinol 3-hydroxylase: COQ7.
  Menaquinone => Menaquinol. Menaquinone + H+ + NADH <=> Menaquinol + NAD+ (R02964, EC 1.6.5.2). Catalysed by NAD(P)H dehydrogenase (quinone): PST2.
  L-Tyrosine => 3-(4-Hydroxyphenyl)pyruvate. L-Tyrosine + 2-Oxoglutarate <=> 3-(4-Hydroxyphenyl)pyruvate + L-Glutamate (R00734, EC 2.6.1.5, 2.6.1.57). Catalysed by aromatic amino acid aminotransferase I / 2-aminoadipate transaminase: ARO8_2 (87905279).
  3-(4-Hydroxyphenyl)pyruvate => Homogentisate. 3-(4-Hydroxyphenyl)pyruvate + Oxygen <=> Homogentisate + CO2 (R02521, EC 1.13.11.27). Catalysed by 4-hydroxyphenylpyruvate dioxygenase: QC762_308470 (87909048).
  4-Coumarate => p-Coumaroyl-CoA. ATP + 4-Coumarate + CoA <=> AMP + Diphosphate + p-Coumaroyl-CoA (R01616, EC 6.2.1.12). Catalysed by 4-coumarate--CoA ligase: QC762_201960 (87906991).
  2-Hexaprenyl-3-methyl-5-hydroxy-6-methoxy-1,4-benzoquinone => Ubiquinone. 2-Hexaprenyl-3-methyl-5-hydroxy-6-methoxy-1,4-benzoquinone + S-Adenosyl-L-methionine <=> Ubiquinone-6 + S-Adenosyl-L-homocysteine (R02175, EC 2.1.1.64). Catalysed by polyprenyldihydroxybenzoate methyltransferase / 3-demethylubiquinol 3-O-methyltransferase: COQ3.
  S-Adenosyl-L-methionine + 3-Demethylubiquinone-9 <=> S-Adenosyl-L-homocysteine + Ubiquinone-9 (R07235, EC 2.1.1.64). Catalysed by polyprenyldihydroxybenzoate methyltransferase / 3-demethylubiquinol 3-O-methyltransferase: COQ3.
  2-Polyprenyl-6-methoxyphenol + Oxygen <=> 2-Polyprenyl-6-methoxy-1,4-benzoquinone + H2O (R08773, EC 1.14.13.-). Catalysed by 4-hydroxy-3-polyprenylbenzoate 5-hydroxylase / 2-methoxy-6-polyprenylphenol 4-hydroxylase: COQ6.
  2-Polyprenyl-6-methoxy-1,4-benzoquinone + S-Adenosyl-L-methionine <=> 2-Polyprenyl-3-methyl-6-methoxy-1,4-benzoquinone + S-Adenosyl-L-homocysteine (R08774). Catalysed by 2-methoxy-6-polyprenyl-1,4-benzoquinol methylase: COQ5.

## Modules complete in this genome
  Ubiquinone biosynthesis, eukaryotes, 4-hydroxybenzoate + polyprenyl-PP => ubiquinone (M00128)
